Nitrate reduction (denitrification) in Hydrocarboniclastica marina

Class: Nitrogen metabolism. Proteins placed by automatic annotation (unreviewed entries).

Sub-pathway: dinitrogen from nitrate
Step 4 of 4: nitrous-oxide reductase (EC 1.7.2.4). Genes: nosZ (soil367_13010, A0A4P7XI92)
  N2 + 2 Fe(III)-[cytochrome c] + H2O = nitrous oxide + 2 Fe(II)-[cytochrome c] + 2 H(+) [RHEA:43108]
